Cellular respiration > pyruvate oxidation > mitochondrial pyruvate dehydrogenase complex > component E2
Asparagus officinalis, MapMan bin assignment (PLAZA 5.0)

Identifier: 2.2.1.2
Parent bin: Cellular respiration > pyruvate oxidation > mitochondrial pyruvate dehydrogenase complex

Genes assigned to this bin (4):
evm.TU.AsparagusV1_04.1982.V1.1 evm.TU.AsparagusV1_08.3324.V1.1 evm.TU.AsparagusV1_08.34.V1.1 evm.TU.AsparagusV1_10.1377.V1.1
